Polyketide sugar unit biosynthesis - Pseudomonas putida DOT-T1E
KEGG pathway ppx00523
Organism: Pseudomonas putida DOT-T1E (Prokaryotes > Bacteria > other Gammaproteobacteria > Pseudomonas)
Derived from the reference map by orthology, which does not show that the pathway is active here.
Class: Metabolism > Metabolism of terpenoids and polyketides

## dTDP-L-Rha biosynthesis, Glc-1P => dTDP-L-Rha (module M00793, complete in this genome)
1) D-Glucose 1-phosphate => dTDP-glucose. dTTP + D-Glucose 1-phosphate <=> Diphosphate + dTDP-glucose (R02328, EC 2.7.7.24). Catalysed by glucose-1-phosphate thymidylyltransferase: rmlA (T1E_3036).
2) dTDP-glucose => dTDP-4-oxo-6-deoxy-D-glucose. dTDP-glucose <=> dTDP-4-oxo-6-deoxy-D-glucose + H2O (R06513, EC 4.2.1.46). Catalysed by dTDP-glucose 4,6-dehydratase: T1E_3038.
3) dTDP-4-oxo-6-deoxy-D-glucose <=> dTDP-4-dehydro-beta-L-rhamnose (R06514, EC 5.1.3.13). Catalysed by dTDP-4-dehydrorhamnose 3,5-epimerase: T1E_3035, T1E_2502.
4) dTDP-4-dehydro-beta-L-rhamnose => dTDP-L-rhamnose. dTDP-L-rhamnose + NADP+ <=> dTDP-4-dehydro-beta-L-rhamnose + NADPH + H+ (R02777, EC 1.1.1.133). Catalysed by dTDP-4-dehydrorhamnose reductase: rfbD (T1E_3037), T1E_3502.

## Compounds on the reference map, across all species
D-Glucose 1-phosphate; dTDP-4-dehydro-beta-L-rhamnose; dTDP-glucose; dTDP-6-deoxy-beta-L-talose; dTDP-L-rhamnose; dTDP-4-amino-4,6-dideoxy-D-glucose; dTDP-D-glucuronate; dTDP-3,4-dioxo-2,6-dideoxy-D-glucose; dTDP-D-fucose; dTDP-4-dimethylamino-4,6-dideoxy-5-C-methyl-D-allose; dTDP-4-oxo-5-C-methyl-L-rhamnose; dTDP-4-amino-4,6-dideoxy-5-C-methyl-D-allose; dTDP-4-oxo-6-deoxy-D-glucose; dTDP-3-oxo-6-deoxy-D-glucose; dTDP-3-oxo-4,6-dideoxy-D-glucose; dTDP-3-amino-3,4,6-trideoxy-D-glucose; dTDP-D-desosamine; dTDP-6-deoxy-D-allose; dTDP-3-methyl-4-oxo-2,6-dideoxy-L-allose; dTDP-L-mycarose; Maltol; dTDP-L-megosamine; dTDP-L-olivose; dTDP-L-oleandrose; dTDP-4-oxo-2,6-dideoxy-D-glucose; dTDP-3-amino-3,6-dideoxy-D-glucose; dTDP-4-oxo-6-deoxy-D-allose; dTDP-4-oxo-2,6-dideoxy-L-mannose; dTDP-4-oxo-2,6-dideoxy-D-allose; dTDP-D-mycaminose; dTDP-3-amino-2,3,6-trideoxy-4-keto-D-glucose; dTDP-5-dimethyl-L-lyxose; dTDP-3-oxo-2,6-dideoxy-D-glucose; dTDP-2,6-dideoxy-D-kanosamine; dTDP-D-angolosamine; dTDP-4-oxo-2,3,6-trideoxy-D-glucose; dTDP-4-amino-2,3,4,6-tetradeoxy-D-glucose; dTDP-D-forosamine; dTDP-3-methyl-4-oxo-2,6-dideoxy-D-glucose; dTDP-3-amino-3,6-dideoxy-alpha-D-galactopyranose; dTDP-3-dimethylamino-3,6-dideoxy-alpha-D-galactopyranose; dTDP-3-dehydro-6-deoxy-alpha-D-galactopyranose; dTDP-3-acetamido-3,6-dideoxy-alpha-D-galactopyranose; dTDP-alpha-D-fucofuranose; dTDP-3-O-methyl-4-oxo-2,6-dideoxy-L-mannose; dTDP-3-N,N-dimethylamino-2,3,6-trideoxy-4-keto-D-glucose; dTDP-3-N,N-dimethylamino-4-oxo-2,3,6-trideoxy-L-allose; dTDP-4-hydroxyamino-4,6-dideoxy-alpha-D-glucose; dTDP-4-deoxy-4-thio-alpha-D-digitoxose; dTDP-3-O-methyl-beta-L-rhamnose; dTDP-4-oxo-alpha-D-xylose; dTDP-4-oxo-2-deoxy-alpha-D-pentos-2-ene; dTDP-4-oxo-2-deoxy-beta-L-xylose; dTDP-4-amino-2,4-dideoxy-beta-L-xylose; dTDP-4-methylamino-2,4-dideoxy-beta-L-xylose; dTDP-4-ethylamino-3-O-methyl-2,4-dideoxy-L-threo-pentopyranose; dTDP-3-methyl-4-oxo-alpha-D-ribopyranose; dTDP-madurosamine

## Modules complete in this genome
  dTDP-L-Rha biosynthesis, Glc-1P => dTDP-L-Rha (M00793)

## Related pathways
  Novobiocin biosynthesis; Amino sugar and nucleotide sugar metabolism; Streptomycin biosynthesis
